Pyruvate metabolism in Corynebacterium lipophiloflavum DSM 44291
Subsystem of EMBL GEMs Corynebacterium lipophiloflavum DSM 44291, a genome-scale metabolic model of Corynebacterium lipophiloflavum DSM 44291. It holds 9 reactions and 6 genes.
The model file names no subsystems; reactions are grouped by the subsystem or pathway that their identifiers have in BiGG, VMH, KEGG or MetaCyc, so a group may be only a fragment of its pathway.

- Acetate + ATP <=> Acetyl phosphate + ADP in the cytosol. Acetate kinase (EC 2.7.2.15), encoded by WP_006840522.1 or WP_006840524.1.
- Acetyl-CoA + Phosphate <=> Acetyl phosphate + CoA in the cytosol. Phosphotransacetylase (EC 2.3.1.8), encoded by WP_006840523.1.
- FAD + L-Malate => FADH2 + Oxaloacetate in the cytosol. (S)-Malate:(acceptor) oxidoreductase (EC 1.1.5.4), encoded by WP_006840078.1.
- L-Lactate <=> D-Lactate in the cytosol. Lactate racemase (EC 5.1.2.1), no gene assigned.
- D-Lactate + NAD+ <=> H+ + NADH + Pyruvate in the cytosol. D-lactate dehydrogenase (EC 1.1.1.28), no gene assigned.
- Reduced glutathione + D-Lactaldehyde + NAD+ <=> H+ + (R)-S-Lactoylglutathione + NADH in the cytosol. D-Lactaldehyde NAD+ oxidoreductase (glutathione-formylating), no gene assigned.
- Acetate + Succinyl-CoA <=> Acetyl-CoA + Succinate in the cytosol. Succinyl-CoA:acetate CoA transferase (EC 2.8.3.18), encoded by WP_006840643.1.
- Acetaldehyde + H+ + NADH => Ethanol + NAD+ in the cytosol. Alcohol dehydrogenase  reverse rxn  acetaldehyde   ethanol (EC 1.1.1.71), encoded by WP_006840421.1.
- Ethanol + NAD+ <=> Acetaldehyde + H+ + NADH in the cytosol. Alcohol dehydrogenase (ethanol) (EC 1.1.1.71), encoded by WP_006840421.1.

Genes: WP_006840522.1, WP_006840524.1, WP_006840421.1, WP_006840078.1, WP_006840523.1, WP_006840643.1